L-histidine biosynthesis in Anaerococcus porci

Class: Amino-acid biosynthesis. Proteins placed by automatic annotation (unreviewed entries).

Sub-pathway: L-histidine from 5-phospho-alpha-D-ribose 1-diphosphate
Step 8 of 9: histidinol-phosphatase (EC 3.1.3.15). Genes: FYJ26_07865 (A0A6N7VFU6)
  L-histidinol phosphate + H2O = L-histidinol + phosphate [RHEA:14465]
